# Pentose and glucuronate interconversions - Isoptericola dokdonensis
KEGG pathway ido00040
Organism: Isoptericola dokdonensis (Prokaryotes > Bacteria > Actinomycetota > Isoptericola)
The steps and any description are KEGG's general ones. This genome's genes are matched to them by orthology.
Class: Metabolism > Carbohydrate metabolism

## Glucuronate degradation, glucuronate => pyruvate + glyceraldehyde-3P (module M00061, complete in this genome)
1. D-Glucuronate <=> D-Fructuronate (R01482, EC 5.3.1.12). Catalysed by glucuronate isomerase: uxaC (I598_1833).
2. D-Fructuronate <=> D-Mannonate. D-Mannonate + NAD+ <=> D-Fructuronate + NADH + H+ (R02454, EC 1.1.1.57). Catalysed by fructuronate reductase: por (I598_1831).
3. D-Mannonate <=> 2-Dehydro-3-deoxy-D-gluconate. D-Mannonate <=> 2-Dehydro-3-deoxy-D-gluconate + H2O (R05606, EC 4.2.1.8). Catalysed by mannonate dehydratase: uxuA (I598_1834).
4. 2-Dehydro-3-deoxy-D-gluconate <=> 2-Dehydro-3-deoxy-6-phospho-D-gluconate. ATP + 2-Dehydro-3-deoxy-D-gluconate <=> ADP + 2-Dehydro-3-deoxy-6-phospho-D-gluconate (R01541, EC 2.7.1.45). Catalysed by 2-dehydro-3-deoxygluconokinase: kdgK_2 (I598_1845).
5. 2-Dehydro-3-deoxy-6-phospho-D-gluconate <=> Pyruvate + D-Glyceraldehyde 3-phosphate. 2-Dehydro-3-deoxy-6-phospho-D-gluconate <=> D-Glyceraldehyde 3-phosphate + Pyruvate (R05605, EC 4.1.2.14). Catalysed by 2-dehydro-3-deoxyphosphogluconate aldolase / (4S)-4-hydroxy-2-oxoglutarate aldolase: eda (I598_1846).

## Further reactions
* UDP-glucose <=> UDP-glucuronate. UDP-glucose + H2O + 2 NAD+ <=> UDP-glucuronate + 2 NADH + 2 H+ (R00286, EC 1.1.1.22). Catalysed by UDPglucose 6-dehydrogenase: tuaD (I598_3313).
* D-Xylulose <=> D-Xylulose 5-phosphate. ATP + D-Xylulose <=> ADP + D-Xylulose 5-phosphate (R01639, EC 2.7.1.17). Catalysed by xylulokinase: xylB_2 (I598_3139).
* Pectin => Pectate. Pectin + n H2O <=> n Methanol + Pectate (R02362, EC 3.1.1.11). Catalysed by pectinesterase: pemA_1 (I598_0678), pelA_2 (I598_3112), pelA_3 (I598_3113).
* D-Glucose 1-phosphate => UDP-glucose. UTP + D-Glucose 1-phosphate <=> Diphosphate + UDP-glucose (R00289, EC 2.7.7.9). Catalysed by UTP--glucose-1-phosphate uridylyltransferase: I598_0662.
* D-Galacturonate <=> D-Tagaturonate (R01983, EC 5.3.1.12). Catalysed by glucuronate isomerase: uxaC.
* L-Xylulose <=> L-Xylulose 1-phosphate. ATP + L-Xylulose <=> ADP + L-Xylulose 1-phosphate (R01902, EC 2.7.1.5). Catalysed by rhamnulokinase: rhaB (I598_0878).
* L-Xylulose <=> L-Lyxose (R01906, EC 5.3.1.-). Catalysed by L-rhamnose isomerase / sugar isomerase: I598_0880.
* 2,5-Dioxopentanoate => 2-Oxoglutarate. 2,5-Dioxopentanoate + NADP+ + H2O <=> 2-Oxoglutarate + NADPH + H+ (R00264, EC 1.2.1.26). Catalysed by 2,5-dioxopentanoate dehydrogenase: I598_2355.
* D-Xylose <=> D-Xylulose (R01432, EC 5.3.1.5). Catalysed by xylose isomerase: xylA (I598_3140).
* Xylitol => D-Xylose. Xylitol + Oxygen <=> D-Xylose + Hydrogen peroxide (R07152, EC 1.1.3.41). Catalysed by alditol oxidase: xyoA (I598_2577).
* Pectate => 4-(4-Deoxy-alpha-D-gluc-4-enuronosyl)-D-galacturonate. Pectate <=> 4-(4-Deoxy-alpha-D-gluc-4-enuronosyl)-D-galacturonate + Pectate (R02361, EC 4.2.2.2, 4.2.2.9). Catalysed by pectate lyase: pelA_2, pelA_3, pelA_1 (I598_2089), pel_1 (I598_2468), pel_2 (I598_2471); pectate disaccharide-lyase: pelX (I598_2859).
* 5-Dehydro-4-deoxy-D-glucuronate <=> (4S)-4,6-Dihydroxy-2,5-dioxohexanoate (R04383, EC 5.3.1.17). Catalysed by 4-deoxy-L-threo-5-hexosulose-uronate ketol-isomerase: kduI1 (I598_2660).
* 2-Dehydro-3-deoxy-D-gluconate <=> (4S)-4,6-Dihydroxy-2,5-dioxohexanoate. 2-Dehydro-3-deoxy-D-gluconate + NAD+ <=> (4S)-4,6-Dihydroxy-2,5-dioxohexanoate + NADH + H+ (R01542, EC 1.1.1.127). Catalysed by 2-dehydro-3-deoxy-D-gluconate 5-dehydrogenase: kduD (I598_2661).
* D-Ribulose 5-phosphate <=> D-Xylulose 5-phosphate (R01529, EC 5.1.3.1). Catalysed by ribulose-phosphate 3-epimerase: rpe (I598_0606).
* L-Arabinose <=> L-Ribulose (R01761, EC 5.3.1.4). Catalysed by L-arabinose isomerase: araA (I598_1470).
* L-Ribulose 5-phosphate <=> D-Xylulose 5-phosphate (R05850, EC 5.1.3.4). Catalysed by L-ribulose-5-phosphate 4-epimerase: ulaF (I598_1471).

## Compounds on the reference map, across all species
Pyruvate; 2-Oxoglutarate; UDP-glucose; D-Glucose 1-phosphate; Glycerone phosphate; Glycerol; UDP-glucuronate; D-Xylose; D-Glucuronate; D-Ribulose 5-phosphate; 2-Dehydro-3-deoxy-D-gluconate; D-Arabinose; D-Xylulose 5-phosphate; L-Arabinose; Glycolaldehyde; D-Ribulose; D-Xylulose; L-Xylulose; D-Galacturonate; Xylitol; 2,5-Dioxopentanoate; Pectate; Ribitol; D-Lyxose; D-Xylonate; L-Ribulose; D-Mannonate; L-Arabitol; D-Tagaturonate; 3-Dehydro-L-gulonate; Pectin; CDP-ribitol; L-Gulonate; D-Altronate; D-Fructuronate; D-Ribitol 5-phosphate; L-Ribulose 5-phosphate; L-Lyxose; D-Arabitol; D-Xylonolactone; Digalacturonate; L-Glyceraldehyde; D-Xylono-1,4-lactone; beta-D-Glucuronoside; L-Xylulose 5-phosphate; 2-Dehydro-3-deoxy-D-xylonate; 5-Dehydro-4-deoxy-D-glucuronate; (4S)-4,6-Dihydroxy-2,5-dioxohexanoate; (4R,5S)-4,5,6-Trihydroxy-2,3-dioxohexanoate; D-Glucuronate 1-phosphate; L-Xylonate; L-Lyxonate; 4-(4-Deoxy-alpha-D-gluc-4-enuronosyl)-D-galacturonate; L-Xylulose 1-phosphate; 3-Dehydro-L-gulonate 6-phosphate; L-Galactonate; 2-Dehydro-3-deoxy-L-galactonate; 3,6-Anhydro-alpha-L-galactopyranose; 3,6-Anhydro-L-galactonate; D-Ribulose 1-phosphate; 4-Deoxy-L-threo-hex-4-enopyranuronate

## Modules complete in this genome
* Glucuronate degradation, glucuronate => pyruvate + glyceraldehyde-3P (M00061)

## Related pathways
* Glycolysis / Gluconeogenesis; Citrate cycle (TCA cycle); Pentose phosphate pathway; Galactose metabolism; Ascorbate and aldarate metabolism; Amino sugar and nucleotide sugar metabolism; Glycerolipid metabolism; Inositol phosphate metabolism; Riboflavin metabolism
